Ribosome 30S subunit in Peptoniphilus harei NCTC13077

Genome GCF_900638565.1 (Tissierellia); 21 of 21 orthologous groups present.

- RpsA, Ribosomal protein S1 (COG0539): EL281_RS03090 (WP_126439142.1, 695 aa)
- RpsB, Ribosomal protein S2 (COG0052): EL281_RS04145 (WP_070701227.1, 257 aa)
- RpsC, Ribosomal protein S3 (COG0092): EL281_RS06925 (WP_070700280.1, 251 aa)
- RpsD, Ribosomal protein S4 or related protein (COG0522): EL281_RS03170 (WP_070700104.1, 198 aa)
- RpsE, Ribosomal protein S5 (COG0098): EL281_RS06870 (WP_126439651.1, 168 aa)
- RpsF, Ribosomal protein S6 (COG0360): EL281_RS00275 (WP_126438762.1, 94 aa)
- RpsG, Ribosomal protein S7 (COG0049): EL281_RS05225 (WP_070700164.1, 156 aa)
- RpsH, Ribosomal protein S8 (COG0096): EL281_RS06885 (WP_070700286.1, 131 aa)
- RpsI, Ribosomal protein S9 (COG0103): EL281_RS01185 (WP_126438876.1, 130 aa)
- RpsJ, Ribosomal protein S10 (COG0051): EL281_RS06960 (WP_070700276.1, 105 aa)
- RpsK, Ribosomal protein S11 (COG0100): EL281_RS06825 (WP_070700298.1, 131 aa)
- RpsL, Ribosomal protein S12 (COG0048): EL281_RS05230 (WP_019124174.1, 137 aa)
- RpsM, Ribosomal protein S13 (COG0099): EL281_RS06830 (WP_019138775.1, 120 aa)
- RpsN, Ribosomal protein S14 (COG0199): EL281_RS06890 (WP_005957510.1, 61 aa)
- RpsO, Ribosomal protein S15P/S13E (COG0184): EL281_RS04230 (WP_070701196.1, 88 aa)
- RpsP, Ribosomal protein S16 (COG0228): EL281_RS03515 (WP_070701595.1, 99 aa)
- RpsQ, Ribosomal protein S17 (COG0186): EL281_RS06910 (WP_070700282.1, 84 aa)
- RpsR, Ribosomal protein S18 (COG0238): EL281_RS00285 (WP_005957053.1, 74 aa)
- RpsS, Ribosomal protein S19 (COG0185): EL281_RS06935 (WP_005957452.1, 94 aa)
- RpsT, Ribosomal protein S20 (COG0268): EL281_RS04840 (WP_126439394.1, 89 aa)
- RpsU, Ribosomal protein S21 (COG0828): EL281_RS04765 (WP_005957648.1, 59 aa)
